Target: Trat1
Organism: Rattus norvegicus (translated from human by orthology)
Evidence: text mining, prediction, high-throughput screens or automatic expansion of pathway diagrams; not curated as such by hand
Identifier: F7F6T0

Text-mined or predicted regulation:
- Transcription factors without a cited paper, each regulates transcription of Trat1: A0A8I5ZMQ8, A6IHU9, Ets1 [PAZAR, DoRothEA confidence D]